Peroxisomal fatty acid beta-oxidation in Paecilomyces variotii No. 5

Class: Lipid metabolism. Proteins placed by automatic annotation (unreviewed entries).

Member: acyl-CoA oxidase (EC 1.3.3.6). Genes: PVAR5_1274 (V5FSM0)
  a 2,3-saturated acyl-CoA + O2 = a (2E)-enoyl-CoA + H2O2 [RHEA:38959]
